Pathway: Porphyrin metabolism - Oceanidesulfovibrio marinus
KEGG pathway dms00860
Organism: Oceanidesulfovibrio marinus (Prokaryotes > Bacteria > Thermodesulfobacteriota > Oceanidesulfovibrio)
The steps and any description are KEGG's general ones. This genome's genes are matched to them by orthology.
Class: Metabolism > Metabolism of cofactors and vitamins

[Cobalamin biosynthesis, cobyrinate a,c-diamide => cobalamin (module M00122, complete in this genome)]
1) Cob(II)yrinate a,c diamide => Adenosyl cobyrinate a,c diamide. 2 ATP + 2 Cob(II)yrinate a,c diamide + [Reduced NADPH---hemoprotein reductase] <=> 2 Triphosphate + 2 Adenosyl cobyrinate a,c diamide + [Oxidized NADPH---hemoprotein reductase] (R12184, EC 2.5.1.17). Catalysed by cob(I)alamin adenosyltransferase: E8L03_19870.
2) Adenosyl cobyrinate a,c diamide => Adenosyl cobyrinate hexaamide. Adenosyl cobyrinate a,c diamide + 4 L-Glutamine + 4 ATP + 4 H2O <=> Adenosyl cobyrinate hexaamide + 4 L-Glutamate + 4 Orthophosphate + 4 ADP (R05225, EC 6.3.5.10). Catalysed by adenosylcobyric acid synthase: E8L03_19140.
3) Adenosyl cobyrinate hexaamide => Adenosyl cobinamide. ATP + Adenosyl cobyrinate hexaamide + (R)-1-Aminopropan-2-ol <=> ADP + Orthophosphate + Adenosyl cobinamide (R07302, EC 6.3.1.10). Catalysed by adenosylcobinamide-phosphate synthase: cobD (E8L03_07625).
4) Adenosyl cobinamide => Adenosyl cobinamide phosphate. Adenosyl cobinamide + ATP <=> Adenosyl cobinamide phosphate + ADP (R05221, EC 2.7.1.156). Catalysed by adenosylcobinamide kinase / adenosylcobinamide-phosphate guanylyltransferase: E8L03_15530. Alternatively: Adenosyl cobinamide + GTP <=> Adenosyl cobinamide phosphate + GDP (R06558, EC 2.7.1.156). Catalysed by adenosylcobinamide kinase / adenosylcobinamide-phosphate guanylyltransferase: E8L03_15530.
Alternative to steps 3-4: Adenosyl cobyrinate hexaamide => Adenosyl cobinamide phosphate. Adenosyl cobyrinate hexaamide + D-1-Aminopropan-2-ol O-phosphate + ATP <=> Adenosyl cobinamide phosphate + ADP + Orthophosphate (R06529, EC 6.3.1.10). Catalysed by adenosylcobinamide-phosphate synthase: cobD.
5) Adenosyl cobinamide phosphate => Adenosine-GDP-cobinamide. Adenosyl cobinamide phosphate + GTP <=> Adenosine-GDP-cobinamide + Diphosphate (R05222, EC 2.7.7.62). Catalysed by adenosylcobinamide kinase / adenosylcobinamide-phosphate guanylyltransferase: E8L03_15530.
6) New starting compound: Dimethylbenzimidazole => N1-(5-Phospho-alpha-D-ribosyl)-5,6-dimethylbenzimidazole. Nicotinate D-ribonucleotide + Dimethylbenzimidazole <=> Nicotinate + N1-(5-Phospho-alpha-D-ribosyl)-5,6-dimethylbenzimidazole + H+ (R04148, EC 2.4.2.21). Catalysed by nicotinate-nucleotide--dimethylbenzimidazole phosphoribosyltransferase: cobT (E8L03_16045).
7) N1-(5-Phospho-alpha-D-ribosyl)-5,6-dimethylbenzimidazole => alpha-Ribazole. N1-(5-Phospho-alpha-D-ribosyl)-5,6-dimethylbenzimidazole + H2O <=> alpha-Ribazole + Orthophosphate (R04594, EC 3.1.3.73). Catalysed by alpha-ribazole phosphatase: E8L03_12990.
8) Adenosine-GDP-cobinamide + alpha-Ribazole => Cobamide coenzyme. Cobamide coenzyme + GMP <=> Adenosine-GDP-cobinamide + alpha-Ribazole (R05223, EC 2.7.8.26). Catalysed by adenosylcobinamide-GDP ribazoletransferase: E8L03_14635.

[Heme biosynthesis, archaea, siroheme => heme (module M00847, complete in this genome)]
1) Siroheme => 12,18-Didecarboxysiroheme. Siroheme <=> 12,18-Didecarboxysiroheme + 2 CO2 (R12000, EC 4.1.1.111). Catalysed by siroheme decarboxylase: E8L03_09625, E8L03_10320.
2) 12,18-Didecarboxysiroheme <=> Fe-coproporphyrin III (R12001). Catalysed by Fe-coproporphyrin III synthase: ahbC (E8L03_09610).
3) Fe-coproporphyrin III => Heme. Fe-coproporphyrin III + 2 S-Adenosyl-L-methionine <=> Heme + 2 CO2 + 2 5'-Deoxyadenosine + 2 L-Methionine (R12002, EC 1.3.98.6). Catalysed by AdoMet-dependent heme synthase: ahbD (E8L03_09620).

[Cobalamin biosynthesis, anaerobic, uroporphyrinogen III => sirohydrochlorin => cobyrinate a,c-diamide (module M00924, partly present)]
1) Uroporphyrinogen III => Precorrin 2. 2 S-Adenosyl-L-methionine + Uroporphyrinogen III <=> 2 S-Adenosyl-L-homocysteine + Precorrin 2 (R03194, EC 2.1.1.107). Catalysed by uroporphyrinogen III methyltransferase / synthase: cobA (E8L03_17290).
2) Precorrin 2 => Sirohydrochlorin. Precorrin 2 + NAD+ <=> Sirohydrochlorin + NADH + H+ (R03947, EC 1.3.1.76). Catalysed by precorrin-2 dehydrogenase: E8L03_04210.
3) Sirohydrochlorin => Cobalt-sirohydrochlorin. Sirohydrochlorin + Cobalt ion <=> Cobalt-sirohydrochlorin + 2 H+ (R05807, EC 4.99.1.3). Catalysed by sirohydrochlorin cobaltochelatase: E8L03_00305, E8L03_07730.
4) Cobalt-sirohydrochlorin => Cobalt-factor III. Cobalt-sirohydrochlorin + S-Adenosyl-L-methionine <=> Cobalt-factor III + S-Adenosyl-L-homocysteine (R05808, EC 2.1.1.151). Catalysed by precorrin-2/cobalt-factor-2 C20-methyltransferase: cobI (E8L03_07750).
5) Cobalt-factor III => Cobalt-precorrin 4. S-Adenosyl-L-methionine + Cobalt-factor III + Reduced acceptor <=> S-Adenosyl-L-homocysteine + Cobalt-precorrin 4 + Acceptor (R11580, EC 2.1.1.272). Catalysed by precorrin-3B C17-methyltransferase / cobalt-factor III methyltransferase: cobJ (E8L03_10305).
6) Cobalt-precorrin 4 => Cobalt-precorrin 5A. Cobalt-precorrin 4 + S-Adenosyl-L-methionine <=> Cobalt-precorrin 5A + S-Adenosyl-L-homocysteine (R05810, EC 2.1.1.271). Catalysed by precorrin-4/cobalt-precorrin-4 C11-methyltransferase: cobM (E8L03_10335).
7) Cobalt-precorrin 5A => Cobalt-precorrin 5B. Cobalt-precorrin 5A + H2O <=> Cobalt-precorrin 5B + Acetaldehyde (R07772, EC 3.7.1.12). Catalysed by cobalt-precorrin 5A hydrolase: E8L03_10310.
8) Cobalt-precorrin 5B => Cobalt-precorrin 6. Cobalt-precorrin 5B + S-Adenosyl-L-methionine <=> Cobalt-precorrin 6 + S-Adenosyl-L-homocysteine (R07773, EC 2.1.1.195). Catalysed by cobalt-precorrin-5B (C1)-methyltransferase: cbiD (E8L03_10345).
9) Cobalt-precorrin 6 => Cobalt-dihydro-precorrin 6. Reaction R05812. No gene is listed for this step.
10) Cobalt-dihydro-precorrin 6 => Cobalt-precorrin 7. Cobalt-dihydro-precorrin 6 + S-Adenosyl-L-methionine <=> Cobalt-precorrin 7 + S-Adenosyl-L-homocysteine + CO2 (R07774, EC 2.1.1.196). Catalysed by precorrin-6B C5,15-methyltransferase / cobalt-precorrin-6B C5,C15-methyltransferase: cbiE (E8L03_10340).
11) Cobalt-precorrin 7 => Cobalt-precorrin 8. Cobalt-precorrin 7 + S-Adenosyl-L-methionine <=> Cobalt-precorrin 8 + S-Adenosyl-L-homocysteine (R07775, EC 2.1.1.289). Catalysed by precorrin-6B C5,15-methyltransferase / cobalt-precorrin-6B C5,C15-methyltransferase: cbiE.
12) Cobalt-precorrin 8 <=> Cobyrinate (R05814, EC 5.4.99.60). Catalysed by precorrin-8X/cobalt-precorrin-8 methylmutase: E8L03_10355.
13) Cobyrinate => Cob(II)yrinate a,c diamide. Cobyrinate + 2 L-Glutamine + 2 ATP + 2 H2O <=> Cob(II)yrinate a,c diamide + 2 L-Glutamate + 2 ADP + 2 Orthophosphate (R05815, EC 6.3.5.11). Catalysed by cobyrinic acid a,c-diamide synthase: E8L03_10360, E8L03_15030.

[Siroheme biosynthesis, glutamyl-tRNA => siroheme (module M00846, partly present)]
1) L-Glutamyl-tRNA(Glu) => (S)-4-Amino-5-oxopentanoate. L-Glutamyl-tRNA(Glu) + NADPH + H+ <=> (S)-4-Amino-5-oxopentanoate + tRNA(Glu) + NADP+ (R04109, EC 1.2.1.70). Catalysed by glutamyl-tRNA reductase: E8L03_04220.
2) (S)-4-Amino-5-oxopentanoate => 5-Aminolevulinate. 5-Aminolevulinate <=> (S)-4-Amino-5-oxopentanoate (R02272, EC 5.4.3.8). Catalysed by glutamate-1-semialdehyde 2,1-aminomutase: hemL (E8L03_10315).
3) 5-Aminolevulinate => Porphobilinogen. 2 5-Aminolevulinate <=> Porphobilinogen + 2 H2O (R00036, EC 4.2.1.24). Catalysed by porphobilinogen synthase: hemB (E8L03_09615).
4) Porphobilinogen => Hydroxymethylbilane. 4 Porphobilinogen + H2O <=> Hydroxymethylbilane + 4 Ammonia (R00084, EC 2.5.1.61). Catalysed by hydroxymethylbilane synthase: hemC (E8L03_17455).
5) Hydroxymethylbilane => Uroporphyrinogen III. Hydroxymethylbilane <=> Uroporphyrinogen III + H2O (R03165, EC 4.2.1.75). Catalysed by uroporphyrinogen III methyltransferase / synthase: cobA.
6) Uroporphyrinogen III => Precorrin 2. Reaction R03194 (cobA), as in step 1 of module M00924.
7) Precorrin 2 => Sirohydrochlorin. Reaction R03947 (E8L03_04210), as in step 2 of module M00924.
8) Sirohydrochlorin => Siroheme. Reaction R02864. No gene is listed for this step.

[Cobalamin biosynthesis, aerobic, uroporphyrinogen III => precorrin 2 => cobyrinate a,c-diamide (module M00925, partly present)]
1) Uroporphyrinogen III => Precorrin 2. Reaction R03194 (cobA), as in step 1 of module M00924.
2) Precorrin 2 => Precorrin 3A. S-Adenosyl-L-methionine + Precorrin 2 <=> S-Adenosyl-L-homocysteine + Precorrin 3A + H+ (R03948, EC 2.1.1.130). Catalysed by precorrin-2/cobalt-factor-2 C20-methyltransferase: cobI.
3) Precorrin 3A => Precorrin 3B. Reaction R05217. No gene is listed for this step.
4) Precorrin 3B => Precorrin 4. S-Adenosyl-L-methionine + Precorrin 3B <=> S-Adenosyl-L-homocysteine + Precorrin 4 (R05180, EC 2.1.1.131). Catalysed by precorrin-3B C17-methyltransferase / cobalt-factor III methyltransferase: cobJ.
5) Precorrin 4 => Precorrin 5. S-Adenosyl-L-methionine + Precorrin 4 <=> S-Adenosyl-L-homocysteine + Precorrin 5 (R05181, EC 2.1.1.133). Catalysed by precorrin-4/cobalt-precorrin-4 C11-methyltransferase: cobM.
6) Precorrin 5 => Precorrin 6X. Reaction R05219. No gene is listed for this step.
7) Precorrin 6X => Precorrin 6Y. Reaction R05150. No gene is listed for this step.
8) Precorrin 6Y => Precorrin 8X. 2 S-Adenosyl-L-methionine + Precorrin 6Y <=> 2 S-Adenosyl-L-homocysteine + Precorrin 8X + CO2 (R05149, EC 2.1.1.132). Catalysed by precorrin-6B C5,15-methyltransferase / cobalt-precorrin-6B C5,C15-methyltransferase: cbiE.
9) Precorrin 8X <=> Hydrogenobyrinate (R05177, EC 5.4.99.61). Catalysed by precorrin-8X/cobalt-precorrin-8 methylmutase: E8L03_10355.
10) Hydrogenobyrinate => Hydrogenobyrinate a,c diamide. Hydrogenobyrinate + 2 L-Glutamine + 2 ATP + 2 H2O <=> Hydrogenobyrinate a,c diamide + 2 Orthophosphate + 2 L-Glutamate + 2 ADP (R05224, EC 6.3.5.9). Catalysed by cobyrinic acid a,c-diamide synthase: E8L03_10360, E8L03_15030.
11) Hydrogenobyrinate a,c diamide => Cob(II)yrinate a,c diamide. Reaction R05227. No gene is listed for this step.

[Further reactions]
L-Glutamate => L-Glutamyl-tRNA(Glu). tRNA(Glu) + L-Glutamate + ATP <=> L-Glutamyl-tRNA(Glu) + Diphosphate + AMP (R05578, EC 6.1.1.17). Catalysed by glutamyl-tRNA synthetase: gltX (E8L03_09325).
Cob(I)yrinate a,c diamide => Adenosyl cobyrinate a,c diamide. Cob(I)yrinate a,c diamide + ATP <=> Adenosyl cobyrinate a,c diamide + Triphosphate (R05220, EC 2.5.1.17). Catalysed by cob(I)alamin adenosyltransferase: E8L03_19870.
Fe2+ => Fe3+. Oxygen + 4 Fe2+ + 4 H+ <=> 4 Fe3+ + 2 H2O (R00078, EC 1.16.3.1). Catalysed by bacterioferritin: E8L03_13950, E8L03_18575.
Cob(I)alamin => Cobamide coenzyme. ATP + Cob(I)alamin <=> Triphosphate + Cobamide coenzyme (R01492, EC 2.5.1.17). Catalysed by cob(I)alamin adenosyltransferase: E8L03_19870.
L-Threonine O-3-phosphate => D-1-Aminopropan-2-ol O-phosphate. L-Threonine O-3-phosphate <=> D-1-Aminopropan-2-ol O-phosphate + CO2 (R06530, EC 4.1.1.81). Catalysed by threonine-phosphate decarboxylase: E8L03_19280.
Cobinamide => Adenosyl cobinamide. ATP + Cobinamide <=> Triphosphate + Adenosyl cobinamide (R07268, EC 2.5.1.17). Catalysed by cob(I)alamin adenosyltransferase: E8L03_19870.

[Modules complete in this genome]
Cobalamin biosynthesis, cobyrinate a,c-diamide => cobalamin (M00122)
Heme biosynthesis, archaea, siroheme => heme (M00847)
